Organism: Sandarakinorhabdus fusca. Proteins placed by automatic annotation (unreviewed entries).

Sub-pathway: L-valine from pyruvate
Step 1 of 4: acetolactate synthase (EC 2.2.1.6). Genes: ilvN (F3168_11775, A0A7C9GQS7), F3168_11785 (A0A7C9GW33)
  2 pyruvate + H(+) = (2S)-2-acetolactate + CO2 [RHEA:25249]
Step 2 of 4: ketol-acid reductoisomerase (NADP(+)) (EC 1.1.1.86); ketol-acid reductoisomerase [NAD(P)(+)] (EC 1.1.1.383). Genes: ilvC (F3168_11770, A0A7C9GQ18)
  (2R)-2,3-dihydroxy-3-methylbutanoate + NADP(+) = (2S)-2-acetolactate + NADPH + H(+) [RHEA:22068]
  (2R,3R)-2,3-dihydroxy-3-methylpentanoate + NADP(+) = (S)-2-ethyl-2-hydroxy-3-oxobutanoate + NADPH + H(+) [RHEA:13493]
Step 3 of 4: dihydroxy-acid dehydratase (EC 4.2.1.9). Genes: ilvD (F3168_01850, A0A7C9LEK6)
  (2R)-2,3-dihydroxy-3-methylbutanoate = 3-methyl-2-oxobutanoate + H2O [RHEA:24809]
  (2R,3R)-2,3-dihydroxy-3-methylpentanoate = (S)-3-methyl-2-oxopentanoate + H2O [RHEA:27694]
Step 4 of 4: branched-chain-amino-acid transaminase (EC 2.6.1.42). Genes: ilvE (F3168_14820, A0A7C9KY58)
  L-valine + 2-oxoglutarate = 3-methyl-2-oxobutanoate + L-glutamate [RHEA:24813]
  L-leucine + 2-oxoglutarate = 4-methyl-2-oxopentanoate + L-glutamate [RHEA:18321]
  L-isoleucine + 2-oxoglutarate = (S)-3-methyl-2-oxopentanoate + L-glutamate [RHEA:24801]

Pathway: L-valine biosynthesis (amino-acid biosynthesis) in Sandarakinorhabdus fusca.
